One subsystem of Gut microbiome atlas model msp_1853, a genome-scale metabolic model of unclassified Elusimicrobia (metagenomic species pangenome msp_1853): 10 reactions.
The model file names no subsystems; reactions are grouped by the subsystem or pathway that their identifiers have in BiGG, VMH, KEGG or MetaCyc, so a group may be only a fragment of its pathway.

1. 5,10-methylenetetrahydrofolate:NADP+ oxidoreductase, EC 1.5.1.5
   NADP + 5-10-Methylenetetrahydrofolate ⇌ NADPH + 5-10-Methenyltetrahydrofolate  (cytosol)

2. 5,10-Methenyltetrahydrofolate 5-hydrolase(decyclizing), EC 3.5.4.9, 6.3.4.3
   H2O + 5-10-Methenyltetrahydrofolate ⇌ H+ + 10-Formyltetrahydrofolate  (cytosol)

3. 10-Formyltetrahydrofolate:L-methionyl-tRNA N-formyltransferase, EC 2.1.2.9
   10-Formyltetrahydrofolate + L-Methionyl-tRNA → H+ + Tetrahydrofolate + N-Formylmethionyl-tRNA  (cytosol)

4. Formate:tetrahydrofolate ligase (ADP-forming), EC 3.5.4.9, 6.3.4.3
   ATP + Formate + Tetrahydrofolate → ADP + Phosphate + 10-Formyltetrahydrofolate  (cytosol)

5. 5,6,7,8-Tetrahydrofolate:NAD+ oxidoreductase, EC 1.5.1.3
   2 NAD + Tetrahydrofolate ⇌ 2 NADH + 2 H+ + Folate  (cytosol)

6. S-Aminomethyldihydrolipoylprotein:(6S)-tetrahydrofolate, EC 2.1.2.10
   H2O + 5-10-Methenyltetrahydrofolate ⇌ H+ + 5-Formyltetrahydrofolate  (cytosol)

7. 5-Formyltetrahydrofolate:L-glutamate N-formiminotransferase, EC 2.1.2.5
   L-Glutamate + 5-Formyltetrahydrofolate → H+ + Tetrahydrofolate + N-Formyl-L-glutamate  (cytosol)

8. rxn03005, EC 2.1.2.2
   H2O + 5-10-Methenyltetrahydrofolate + GAR → 2 H+ + Tetrahydrofolate + N-Formyl-GAR  (cytosol)

9. 5-Formiminotetrahydrofolate ammonia-lyase (cyclizing), EC 4.3.1.4
   2 H+ + 5-Formiminotetrahydrofolate → NH3 + 5-10-Methenyltetrahydrofolate  (cytosol)

10. 5-methyltetrahydrofolate:ferredoxin oxidoreductase, EC 1.5.7.1
   2 H+ + 5-10-Methylenetetrahydrofolate + 2 Reducedferredoxin → 5-Methyltetrahydrofolate + 2 Oxidizedferredoxin  (cytosol)

Subsystem: One carbon pool by folate